CDP-diacylglycerol biosynthesis in Mus caroli

Class: Phospholipid metabolism. Proteins placed by automatic annotation (unreviewed entries).

Sub-pathway: CDP-diacylglycerol from sn-glycerol 3-phosphate
Step 1 of 3: glycerol-3-phosphate 1-O-acyltransferase (EC 2.3.1.15). Genes: Gpam (A0A6P7QVQ6)
  sn-glycerol 3-phosphate + an acyl-CoA = a 1-acyl-sn-glycero-3-phosphate + CoA [RHEA:15325]
  sn-glycerol 3-phosphate + hexadecanoyl-CoA = 1-hexadecanoyl-sn-glycero-3-phosphate + CoA [RHEA:35723]
  sn-glycerol 3-phosphate + (9Z)-octadecenoyl-CoA = 1-(9Z-octadecenoyl)-sn-glycero-3-phosphate + CoA [RHEA:37199]
  (9Z,12Z)-octadecadienoyl-CoA + sn-glycerol 3-phosphate = 1-(9Z,12Z)-octadecadienoyl-sn-glycero-3-phosphate + CoA [RHEA:37203]
  dodecanoyl-CoA + sn-glycerol 3-phosphate = 1-dodecanoyl-sn-glycerol 3-phosphate + CoA [RHEA:35727]
  sn-glycerol 3-phosphate + octadecanoyl-CoA = 1-octadecanoyl-sn-glycero-3-phosphate + CoA [RHEA:37195]
  1-acyl-sn-glycero-3-phospho-(1'-sn-glycerol) + an acyl-CoA = a 1,2-diacyl-sn-glycero-3-phospho-(1'-sn-glycerol) + CoA [RHEA:33203]
Step 3 of 3: phosphatidate cytidylyltransferase (EC 2.7.7.41). Genes: Tamm41 (A0A6P5PVT8)
  a 1,2-diacyl-sn-glycero-3-phosphate + CTP + H(+) = a CDP-1,2-diacyl-sn-glycerol + diphosphate [RHEA:16229]
Step 3 of 3: phosphatidate cytidylyltransferase (EC 2.7.7.41). Genes: Cds2 (A0A6P5R9Q7)
  a 1,2-diacyl-sn-glycero-3-phosphate + CTP + H(+) = a CDP-1,2-diacyl-sn-glycerol + diphosphate [RHEA:16229]
  1-octadecanoyl-2-(9Z,12Z-octadecadienoyl)-sn-glycero-3-phosphate + CTP + H(+) = 1-octadecanoyl-2-(9Z,12Z-octadecadienoyl)-sn-glycero-3-cytidine-5'-diphosphate + diphosphate [RHEA:45660]
  1-octadecanoyl-2-(5Z,8Z,11Z,14Z-eicosatetraenoyl)-sn-glycero-3-phosphate + CTP + H(+) = 1-octadecanoyl-2-(5Z,8Z,11Z,14Z-eicosatetraenoyl)-sn-glycero-3-cytidine-5'-diphosphate + diphosphate [RHEA:45648]
  1,2-di-(9Z,12Z-octadecadienoyl)-sn-glycero-3-phosphate + CTP + H(+) = 1,2-di-(9Z,12Z-octadecadienoyl)-sn-glycero-3-cytidine-5'-diphosphate + diphosphate [RHEA:45672]
  1,2-di-(5Z,8Z,11Z,14Z)-eicosatetraenoyl-sn-glycero-3-phosphate + CTP + H(+) = 1,2-di-(5Z,8Z,11Z,14Z-eicosatetraenoyl)-sn-glycero-3-cytidine-5'-diphosphate + diphosphate [RHEA:45656]
  1-hexadecanoyl-2-(5Z,8Z,11Z,14Z-eicosatetraenoyl)-sn-glycero-3-phosphate + CTP + H(+) = 1-hexadecanoyl-2-(5Z,8Z,11Z,14Z-eicosatetraenoyl)-sn-glycero-3-cytidine-5'-diphosphate + diphosphate [RHEA:45652]
  1-octadecanoyl-2-(9Z-octadecenoyl)-sn-glycero-3-phosphate + CTP + H(+) = 1-octadecanoyl-2-(9Z-octadecenoyl)-sn-glycero-3-cytidine-5'-diphosphate + diphosphate [RHEA:45664]
  1,2-di-(9Z-octadecenoyl)-sn-glycero-3-phosphate + CTP + H(+) = 1,2-di-(9Z-octadecenoyl)-sn-glycero-3-cytidine-5'-diphosphate + diphosphate [RHEA:45676]
  1-octadecanoyl-2-(4Z,7Z,10Z,13Z,16Z,19Z-docosahexaenoyl)-sn-glycero-3-phosphate + CTP + H(+) = 1-octadecanoyl-2-(4Z,7Z,10Z,13Z,16Z,19Z-docosahexaenoyl)-sn-glycero-3-cytidine-5'-diphosphate + diphosphate [RHEA:45668]
Step 3 of 3: phosphatidate cytidylyltransferase (EC 2.7.7.41). Genes: Cds1 (A0A6P5PSE4)
  a 1,2-diacyl-sn-glycero-3-phosphate + CTP + H(+) = a CDP-1,2-diacyl-sn-glycerol + diphosphate [RHEA:16229]
  1-octadecanoyl-2-(9Z,12Z-octadecadienoyl)-sn-glycero-3-phosphate + CTP + H(+) = 1-octadecanoyl-2-(9Z,12Z-octadecadienoyl)-sn-glycero-3-cytidine-5'-diphosphate + diphosphate [RHEA:45660]
  1,2-di-(5Z,8Z,11Z,14Z)-eicosatetraenoyl-sn-glycero-3-phosphate + CTP + H(+) = 1,2-di-(5Z,8Z,11Z,14Z-eicosatetraenoyl)-sn-glycero-3-cytidine-5'-diphosphate + diphosphate [RHEA:45656]
  1-octadecanoyl-2-(9Z-octadecenoyl)-sn-glycero-3-phosphate + CTP + H(+) = 1-octadecanoyl-2-(9Z-octadecenoyl)-sn-glycero-3-cytidine-5'-diphosphate + diphosphate [RHEA:45664]
  1-octadecanoyl-2-(5Z,8Z,11Z,14Z-eicosatetraenoyl)-sn-glycero-3-phosphate + CTP + H(+) = 1-octadecanoyl-2-(5Z,8Z,11Z,14Z-eicosatetraenoyl)-sn-glycero-3-cytidine-5'-diphosphate + diphosphate [RHEA:45648]
  1,2-di-(9Z,12Z-octadecadienoyl)-sn-glycero-3-phosphate + CTP + H(+) = 1,2-di-(9Z,12Z-octadecadienoyl)-sn-glycero-3-cytidine-5'-diphosphate + diphosphate [RHEA:45672]
  1,2-di-(9Z-octadecenoyl)-sn-glycero-3-phosphate + CTP + H(+) = 1,2-di-(9Z-octadecenoyl)-sn-glycero-3-cytidine-5'-diphosphate + diphosphate [RHEA:45676]
  1-octadecanoyl-2-(4Z,7Z,10Z,13Z,16Z,19Z-docosahexaenoyl)-sn-glycero-3-phosphate + CTP + H(+) = 1-octadecanoyl-2-(4Z,7Z,10Z,13Z,16Z,19Z-docosahexaenoyl)-sn-glycero-3-cytidine-5'-diphosphate + diphosphate [RHEA:45668]
  1-hexadecanoyl-2-(5Z,8Z,11Z,14Z-eicosatetraenoyl)-sn-glycero-3-phosphate + CTP + H(+) = 1-hexadecanoyl-2-(5Z,8Z,11Z,14Z-eicosatetraenoyl)-sn-glycero-3-cytidine-5'-diphosphate + diphosphate [RHEA:45652]
